Polyprenyl Metabolism in Nocardiopsis sinuspersici UTMC102
Subsystem of EMBL GEMs Nocardiopsis sinuspersici UTMC102, a genome-scale metabolic model of Nocardiopsis sinuspersici UTMC102. It holds 4 reactions and 1 gene.
The model file names no subsystems; reactions are grouped by the subsystem or pathway that their identifiers have in BiGG, VMH, KEGG or MetaCyc, so a group may be only a fragment of its pathway.

reaction | equation | compartment | EC | gene rule | PMID
DCPDPS | Farnesyl diphosphate + 7 Isopentenyl diphosphate => 7 Diphosphate + (E,E,E,E,E,E,E,Z,Z) Decaprenyl diphosphate | cytosol | - | - | -
UDPDPS2 | Isopentenyl diphosphate + (E,E,E,E,E,E,E,Z,Z) Decaprenyl diphosphate => Diphosphate + Undecaprenyl diphosphate | cytosol | - | WP_077689375.1 | -
Decaprenyl synthase | Farnesyl diphosphate + 7 Isopentenyl diphosphate => 7 Diphosphate + All trans Decaprenyl diphosphate | cytosol | 2.5.1.91 | - | -
Undecaprenyl-diphosphate synthase | Isopentenyl diphosphate + All trans Decaprenyl diphosphate => Diphosphate + Undecaprenyl diphosphate | cytosol | - | WP_077689375.1 | -